Glycine and Serine Metabolism in Aliterella atlantica CENA595
Subsystem of EMBL GEMs Aliterella atlantica CENA595, a genome-scale metabolic model of Aliterella atlantica CENA595. It holds 9 reactions and 9 genes.
The model file names no subsystems; reactions are grouped by the subsystem or pathway that their identifiers have in BiGG, VMH, KEGG or MetaCyc, so a group may be only a fragment of its pathway.

1. Alanine glyoxylate aminotransferase  irreversible (AGTi), EC 2.6.1.44
   L-Alanine + Glyoxylate <-> Glycine + Pyruvate  (cytosol)
   Genes: WP_045055837.1

2. Glycine hydroxymethyltransferase, reversible (GHMT2r), EC 2.1.2.1
   L-Serine + 5,6,7,8-Tetrahydrofolate <-> Glycine + H2O + 5,10-Methylenetetrahydrofolate  (cytosol)
   Genes: WP_045053206.1

3. Glycine C-acetyltransferase (GLYAT), EC 2.3.1.37
   Acetyl-CoA + Glycine <-> L-2-Amino-3-oxobutanoate + Coenzyme A  (cytosol)
   Genes: WP_045054635.1

4. D-serine dehydrogenase (DSERDHr)
   Nicotinamide adenine dinucleotide phosphate + D-Serine <-> 2-Aminomalonate semialdehyde + H+ + Nicotinamide adenine dinucleotide phosphate - reduced  (cytosol)
   Genes: WP_045053153.1

5. L-serine dehydrogenase (LSERDHr), EC 1.1.1.276
   Nicotinamide adenine dinucleotide phosphate + L-Serine <-> 2-Aminomalonate semialdehyde + H+ + Nicotinamide adenine dinucleotide phosphate - reduced  (cytosol)
   Genes: WP_045053153.1 or WP_045057158.1

6. Phosphoglycerate dehydrogenase (PGCD), EC 1.1.1.95
   3-Phospho-D-glycerate + Nicotinamide adenine dinucleotide -> 3-Phosphohydroxypyruvate + H+ + Nicotinamide adenine dinucleotide - reduced  (cytosol)
   Genes: WP_045053912.1

7. Phosphoserine transaminase (PSERT), EC 2.6.1.52
   3-Phosphohydroxypyruvate + L-Glutamate -> 2-Oxoglutarate + O-Phospho-L-serine  (cytosol)

8. Sarcosine oxidase (SARCOX), EC 1.5.3.1
   H2O + O2 + Sarcosine -> Formaldehyde + Glycine + Hydrogen peroxide  (cytosol)
   Genes: WP_072044940.1

9. L-serine deaminase (SERD_L), EC 4.3.1.19
   L-Serine -> Ammonium + Pyruvate  (cytosol)
   Genes: WP_045053809.1 or WP_052672508.1

Genes: WP_045055837.1, WP_045053153.1, WP_045053206.1, WP_045054635.1, WP_045057158.1, WP_045053912.1, WP_072044940.1, WP_045053809.1, WP_052672508.1